# Renin secretion - Rhinopithecus roxellana (golden snub-nosed monkey)
KEGG pathway rro04924
Organism: Rhinopithecus roxellana (golden snub-nosed monkey) (Eukaryotes > Animals > Mammals > Primates)
Genes are placed on KEGG's reference pathway by orthology. The organism may not use every step.
Class: Organismal Systems > Endocrine system

The aspartyl-protease renin is the key regulator of the renin-angiotensin-aldosterone system, which is critically involved in extracellular fluid volume and blood pressure homeostasis of the body. Renin is synthesized, stored in, and released into circulation by the juxtaglomerular (JG) cells of the kidney. Secretion of renin from JG cells at the organ level is controlled by the four main mechanisms: the sympathetic nervous system, the local JG apparatus baroreflex, the macula densa mechanism, and several hormones acting locally within the JG apparatus. Renin secretion at the level of renal JG cells appears to be controlled mainly by classic second messengers, namely cAMP, cGMP, and free cytosolic calcium concentration. While cAMP generally stimulates renin release and the intracellular calcium concentration suppresses the exocytosis of renin, the effects of cGMP in the regulation of the renin system are more complex as it both may stimulate or inhibit renin release.

Interactions and regulation (reference wiring, genes placed by orthology)
  Key: -> activation, -| inhibition, => induced expression, =| repressed expression, --- binding, -+- dissociation, ..> indirect effect, -/- lost interaction, ... state change.
  L-Adrenaline -> ADRB1/ADRB2/ADRB3
  ADRB1/ADRB2/ADRB3 -> GNAS/104663799 [GNAS]
  GNAS/104663799 [GNAS] -> ADCY5/ADCY6
  ADCY5/ADCY6 -> 3',5'-Cyclic AMP
  3',5'-Cyclic AMP -> PRKACG/PRKACB/104661051 [PKA]
  PRKACG/PRKACB/104661051 [PKA] -> CREB1; KCNMA1
  CREB1 => REN
  L-Noradrenaline -> ADRB1/ADRB2/ADRB3
  Prostaglandin E2 -> PTGER2/PTGER4
  PTGER2/PTGER4 -> GNAS/104663799 [GNAS]
  Adenosine -> ADORA1
  ADORA1 -> GNAI3/GNAI2/GNAI1
  GNAI3/GNAI2/GNAI1 -| ADCY5/ADCY6
  ADCYAP1 -> ADCYAP1R1
  ADCYAP1R1 -> GNAS/104663799 [GNAS]
  AQP1 -> PTGER2/PTGER4 (indirect effect)
  Calcium cation -| ADCY5/ADCY6
  EDN1/EDN2/EDN3 -> EDNRA
  EDNRA -> GNAQ
  EDNRA -| KCNJ2
  GNAQ -> PLCB4 group (PLCB4, PLCB2, PLCB1, PLCB3)
  PLCB4 group -> D-myo-Inositol 1,4,5-trisphosphate
  D-myo-Inositol 1,4,5-trisphosphate -> ITPR1/ITPR2/ITPR3
  AGTR1 -> Angiotensin II
  AGTR1 -> GNAQ
  Calcium cation -> PDE1C/PDE1A/PDE1B; CALML6 group (CALML6, CALML4, CALM2, CALML5, CALML3, CALM1, CALM3, 104656871 [CALM], 104662055 [CALM], 104674211 [CALM], 104680741 [CALM])
  CALML6 group -> PPP3CA group (PPP3CA, PPP3CC, PPP3CB, PPP3R2, PPP3R1, 104653917 [PPP3R])
  Nitric oxide -> GUCY1A2 group (GUCY1A2, GUCY1A1, GUCY1B1, 104662724 [GUCY1B])
  GUCY1A2 group -> 3',5'-Cyclic GMP
  3',5'-Cyclic GMP -| PDE3A/PDE3B
  NPPA -> NPR1
  NPR1 -> 3',5'-Cyclic GMP

Genes
  CALML6 (104653554): calmodulin-like protein 6 isoform X2 [K02183]
  104653917: calcineurin subunit B type 1 [K06268]
  KCNJ2 (104654043): inward rectifier potassium channel 2 [K04996]
  CLCA4 (104654086): calcium-activated chloride channel regulator 4 isoform X1 [K05030]
  104654088: calcium-activated chloride channel regulator 1-like isoform X1 [K05030]
  PDE1C (104654225): calcium/calmodulin-dependent 3',5'-cyclic nucleotide phosphodiesterase 1C isoform X1 [K13755; EC 3.1.4.17]
  PRKG2 (104654813): cGMP-dependent protein kinase 2 isoform X1 [K19477; EC 2.7.11.12]
  ADCY6 (104654871): adenylate cyclase type 6 [K08046; EC 4.6.1.1]
  EDN2 (104654910): endothelin-2 [K16367]
  ADCYAP1 (104655475): pituitary adenylate cyclase-activating polypeptide [K05262]
  PLCB4 (104655777): 1-phosphatidylinositol 4,5-bisphosphate phosphodiesterase beta-4 isoform X1 [K05858; EC 3.1.4.11]
  GUCY1A2 (104655958): guanylate cyclase soluble subunit alpha-2 isoform X1 [K12318; EC 4.6.1.2]
  GNAI3 (104655987): guanine nucleotide-binding protein G(i) subunit alpha [K04630]
  104656871: calmodulin-like [K02183]
  EDN1 (104657358): endothelin-1 [K16366]
  NPPA (104657551): natriuretic peptides A [K12334]
  GUCY1A1 (104658100): guanylate cyclase soluble subunit alpha-1 isoform X1 [K12318; EC 4.6.1.2]
  GUCY1B1 (104658102): guanylate cyclase soluble subunit beta-1 isoform X1 [K12319; EC 4.6.1.2]
  ITPR3 (104658948): inositol 1,4,5-trisphosphate receptor type 3 [K04960]
  CACNA1C (104659017): voltage-dependent L-type calcium channel subunit alpha-1C isoform X1 [K04850]
  ADRB1 (104659193): beta-1 adrenergic receptor [K04141]
  PLCB2 (104659669): 1-phosphatidylinositol 4,5-bisphosphate phosphodiesterase beta-2 isoform X1 [K05858; EC 3.1.4.11]
  EDNRA (104660209): endothelin-1 receptor isoform X1 [K04197]
  PDE3A (104660878): cGMP-inhibited 3',5'-cyclic phosphodiesterase A isoform X1 [K19021; EC 3.1.4.17]
  104661051: LOW QUALITY PROTEIN: cAMP-dependent protein kinase catalytic subunit alpha [K04345; EC 2.7.11.11]
  CACNA1F (104661816): voltage-dependent L-type calcium channel subunit alpha-1F isoform X5 [K04853]
  CACNA1S (104661868): LOW QUALITY PROTEIN: voltage-dependent L-type calcium channel subunit alpha-1S [K04857]
  104662055: calmodulin [K02183]
  PRKACG (104662061): cAMP-dependent protein kinase catalytic subunit gamma isoform X1 [K04345; EC 2.7.11.11]
  KCNMA1 (104662238): calcium-activated potassium channel subunit alpha-1 isoform X1 [K04936]
  CALML4 (104662590): LOW QUALITY PROTEIN: calmodulin-like protein 4 [K02183]
  104662724: LOW QUALITY PROTEIN: guanylate cyclase soluble subunit beta-2-like [K12319; EC 4.6.1.2]
  CALM2 (104663170): calmodulin-2 [K02183]
  GNAQ (104663314): guanine nucleotide-binding protein G(q) subunit alpha [K04634]
  NPR1 (104663522): atrial natriuretic peptide receptor 1 isoform X1 [K12323; EC 4.6.1.2]
  PPP3CA (104663623): serine/threonine-protein phosphatase 2B catalytic subunit alpha isoform isoform X1 [K04348; EC 3.1.3.16]
  AQP1 (104663739): aquaporin-1 [K09864]
  ADCYAP1R1 (104663741): pituitary adenylate cyclase-activating polypeptide type I receptor isoform X1 [K04587]
  GNAS (104663797): guanine nucleotide-binding protein G(s) subunit alpha isoforms XLas isoform X1 [K04632]
  104663799: neuroendocrine secretory protein 55 [K04632]
  EDN3 (104663806): endothelin-3 isoform X3 [K05227]
  PPP3CC (104663969): serine/threonine-protein phosphatase 2B catalytic subunit gamma isoform isoform X1 [K04348; EC 3.1.3.16]
  ITPR1 (104664252): inositol 1,4,5-trisphosphate receptor type 1 isoform X1 [K04958]
  CALML5 (104664834): calmodulin-like protein 5 [K02183]
  CALML3 (104664835): calmodulin-like protein 3 [K02183]
  ORAI1 (104666279): calcium release-activated calcium channel protein 1 [K16056]
  PDE1A (104666593): calcium/calmodulin-dependent 3',5'-cyclic nucleotide phosphodiesterase 1A isoform X3 [K13755; EC 3.1.4.17]
  GNAI2 (104667102): guanine nucleotide-binding protein G(i) subunit alpha-2 isoform X1 [K04630]
  REN (104667395): renin isoform X1 [K01380; EC 3.4.23.15]
  ADCY5 (104668142): adenylate cyclase type 5 [K08045; EC 4.6.1.1]
  PLCB1 (104668296): 1-phosphatidylinositol 4,5-bisphosphate phosphodiesterase beta-1 isoform X1 [K05858; EC 3.1.4.11]
  PTGER2 (104669170): prostaglandin E2 receptor EP2 subtype [K04259]
  PPP3CB (104669965): serine/threonine-protein phosphatase 2B catalytic subunit beta isoform isoform X1 [K04348; EC 3.1.3.16]
  CALM1 (104670544): calmodulin-1 [K02183]
  PDE1B (104670555): calcium/calmodulin-dependent 3',5'-cyclic nucleotide phosphodiesterase 1B isoform X1 [K13755; EC 3.1.4.17]
  AGT (104670705): angiotensinogen [K09821]
  PPP3R2 (104670806): calcineurin subunit B type 2 [K06268]
  AGTR1 (104671550): type-1 angiotensin II receptor [K04166]
  CACNA1D (104672388): voltage-dependent L-type calcium channel subunit alpha-1D isoform X1 [K04851]
  PLCB3 (104673127): 1-phosphatidylinositol 4,5-bisphosphate phosphodiesterase beta-3 [K05858; EC 3.1.4.11]
  GNAI1 (104673307): guanine nucleotide-binding protein G(i) subunit alpha-1 [K04630]
  CALM3 (104673406): calmodulin-3 [K02183]
  104674211: calmodulin-alpha-like [K02183]
  ADORA1 (104674493): adenosine receptor A1 isoform X2 [K04265]
  ITPR2 (104675331): inositol 1,4,5-trisphosphate receptor type 2 [K04959]
  104675473: angiotensin-converting enzyme isoform X1 [K01283; EC 3.4.15.1]
  104675505: LOW QUALITY PROTEIN: angiotensin-converting enzyme-like protein Ace3 [K01283; EC 3.4.15.1]
  PPP3R1 (104675975): calcineurin subunit B type 1 isoform X1 [K06268]
  PTGER4 (104676931): prostaglandin E2 receptor EP4 subtype isoform X1 [K04261]
  PRKACB (104677489): cAMP-dependent protein kinase catalytic subunit beta isoform X1 [K04345; EC 2.7.11.11]
  CTSB (104679114): cathepsin B isoform X1 [K01363; EC 3.4.22.1]
  ADRB3 (104679651): LOW QUALITY PROTEIN: beta-3 adrenergic receptor [K04143]
  CREB1 (104680220): cyclic AMP-responsive element-binding protein 1 isoform X1 [K05870]
  104680741: calmodulin-alpha-like [K02183]
  ADRB2 (104680760): beta-2 adrenergic receptor [K04142]
  PDE3B (104681940): cGMP-inhibited 3',5'-cyclic phosphodiesterase B isoform X1 [K13296; EC 3.1.4.17]
  CLCA1 (104682225): calcium-activated chloride channel regulator 1 [K05027]
  CLCA2 (104682226): calcium-activated chloride channel regulator 2 isoform X1 [K05028]

Compounds on the reference map, across all species
H2O; ATP; ADP; AMP; Calcium cation; Adenosine; Potassium cation; Nitric oxide; L-Noradrenaline; 3',5'-Cyclic AMP; Prostaglandin E2; Cl-; L-Adrenaline; Angiotensin I; 3',5'-Cyclic GMP; D-myo-Inositol 1,4,5-trisphosphate; Angiotensin II

Related pathways
  Calcium signaling pathway; cGMP-PKG signaling pathway; cAMP signaling pathway; Renin-angiotensin system
